AGORA2 Salmonella enterica subsp enterica serovar Agona str 01 O 05: Fatty acid synthesis
Organism: Salmonella enterica subsp enterica serovar Agona str 01 O 05
131 reactions and 11 genes.

- 2-methylpropionyl-ACP,isobutyryl-ACP + H+ + Malonyl-[acyl-carrier protein] -> 4-methyl-3-oxo-pentanoyl-ACP + acyl carrier protein + CO2 in the cytosol. 2-methylpropionyl-ACPmalonyl-[acyl-carrier-protein] C-acyltransferase (decarboxylating) (EC 2.3.1.41), encoded by SA01_RS19965 and SA01_RS19985. MetaNetX MNXR47568.
- 4-methyl-3-oxo-pentanoyl-ACP + H+ + NADPH <-> 4-methyl-3-hydroxy-pentanoyl-ACP + NADP+ in the cytosol. 4-methyl-3-oxo-pentanoyl-ACPNADP+ oxidoreductase (EC 1.1.1.100), encoded by SA01_RS19975. MetaNetX MNXR27684.
- 3-methylbutanoyl-ACP,isovaleryl-ACP + H+ + Malonyl-[acyl-carrier protein] -> 5-methyl-3-oxo-hexanoyl-ACP + acyl carrier protein + CO2 in the cytosol. 3-methylbutanoyl-ACPmalonyl-[acyl-carrier-protein] C-acyltransferase (decarboxylating) (EC 2.3.1.41), encoded by SA01_RS19965 and SA01_RS19985. MetaNetX MNXR47561.
- 5-methyl-3-oxo-hexanoyl-ACP + H+ + NADPH <-> 5-methyl-3-hydroxy-hexanoyl-ACP + NADP+ in the cytosol. 5-methyl-3-oxo-hexanoyl-ACPNADP+ oxidoreductase (EC 1.1.1.100), encoded by SA01_RS19975. MetaNetX MNXR27659.
- 5-methyl-3-hydroxy-hexanoyl-ACP -> 5-methyl-trans-hex-2-enoyl-ACP + H2O in the cytosol. 5-methyl-3-hydroxy-hexanoyl-ACP hydro-lyase (EC 4.2.1.59), no gene assigned. MetaNetX MNXR27660.
- 5-methyl-trans-hex-2-enoyl-ACP + H+ + NADH -> 5-methyl-hexanoyl-ACP + NAD+ in the cytosol. 5-methyl-trans-hex-2-enoyl-ACPNAD+ oxidoreductase (A-specific) (EC 1.3.1.9), encoded by SA01_RS17330. MetaNetX MNXR27713.
- 5-methyl-hexanoyl-ACP + H+ + Malonyl-[acyl-carrier protein] -> 7-methyl-3-oxo-octanoyl-ACP + acyl carrier protein + CO2 in the cytosol. 5-methyl-hexanoyl-ACPmalonyl-[acyl-carrier-protein] C-acyltransferase (decarboxylating) (EC 2.3.1.41), encoded by SA01_RS19965 and SA01_RS19985. MetaNetX MNXR47562.
- 7-methyl-3-oxo-octanoyl-ACP + H+ + NADPH <-> 7-methyl-3-hydroxy-octanoyl-ACP + NADP+ in the cytosol. 7-methyl-3-oxo-octanoyl-ACPNADP+ oxidoreductase (EC 1.1.1.100), encoded by SA01_RS19975. MetaNetX MNXR27663.
- 7-methyl-3-hydroxy-octanoyl-ACP -> 7-methyl-trans-oct-2-enoyl-ACP + H2O in the cytosol. 7-methyl-3-hydroxy-octanoyl-ACP hydro-lyase (EC 4.2.1.59), no gene assigned. MetaNetX MNXR27664.
- 7-methyl-trans-oct-2-enoyl-ACP + H+ + NADH -> 7-methyl-octanoyl-ACP + NAD+ in the cytosol. 7-methyl-trans-oct-2-enoyl-ACPNAD+ oxidoreductase (A-specific) (EC 1.3.1.9), encoded by SA01_RS17330. MetaNetX MNXR27714.
- 7-methyl-octanoyl-ACP + H+ + Malonyl-[acyl-carrier protein] -> 9-methyl-3-oxo-decanoyl-ACP + acyl carrier protein + CO2 in the cytosol. 7-methyl-octanoyl-ACPmalonyl-[acyl-carrier-protein] C-acyltransferase (decarboxylating) (EC 2.3.1.41), encoded by SA01_RS19965 and SA01_RS19985. MetaNetX MNXR47563.
- 9-methyl-3-oxo-decanoyl-ACP + H+ + NADPH <-> 9-methyl-3-hydroxy-decanoyl-ACP + NADP+ in the cytosol. 9-methyl-3-oxo-decanoyl-ACPNADP+ oxidoreductase (EC 1.1.1.100), encoded by SA01_RS19975. MetaNetX MNXR27667.
- 9-methyl-3-hydroxy-decanoyl-ACP -> 9-methyl-trans-dec-2-enoyl-ACP + H2O in the cytosol. 9-methyl-3-hydroxy-decanoyl-ACP hydro-lyase (EC 4.2.1.59), no gene assigned. MetaNetX MNXR27668.
- 9-methyl-trans-dec-2-enoyl-ACP + H+ + NADH -> 9-methyl-decanoyl-ACP + NAD+ in the cytosol. 9-methyl-trans-dec-2-enoyl-ACPNAD+ oxidoreductase (A-specific) (EC 1.3.1.9), encoded by SA01_RS17330. MetaNetX MNXR27715.
- 9-methyl-decanoyl-ACP + H+ + Malonyl-[acyl-carrier protein] -> 11-methyl-3-oxo-dodecanoyl-ACP + acyl carrier protein + CO2 in the cytosol. 9-methyl-decanoyl-ACPmalonyl-[acyl-carrier-protein] C-acyltransferase (decarboxylating) (EC 2.3.1.41), encoded by SA01_RS19965 and SA01_RS19985. MetaNetX MNXR47564.
- 11-methyl-3-oxo-dodecanoyl-ACP + H+ + NADPH <-> 11-methyl-3-hydroxy-dodecanoyl-ACP + NADP+ in the cytosol. 11-methyl-3-oxo-dodecanoyl-ACPNADP+ oxidoreductase (EC 1.1.1.100), encoded by SA01_RS19975. MetaNetX MNXR27671.
- 11-methyl-3-hydroxy-dodecanoyl-ACP -> 11-methyl-trans-dodec-2-enoyl-ACP + H2O in the cytosol. 11-methyl-3-hydroxy-dodecanoyl-ACP hydro-lyase (EC 4.2.1.59), no gene assigned. MetaNetX MNXR27672.
- 11-methyl-trans-dodec-2-enoyl-ACP + H+ + NADH -> 11-methyl-dodecanoyl-ACP + NAD+ in the cytosol. 11-methyl-trans-dodec-2-enoyl-ACPNAD+ oxidoreductase (A-specific) (EC 1.3.1.9), encoded by SA01_RS17330. MetaNetX MNXR27716.
- 11-methyl-dodecanoyl-ACP + H+ + Malonyl-[acyl-carrier protein] -> 13-methyl-3-oxo-tetra-decanoyl-ACP + acyl carrier protein + CO2 in the cytosol. 11-methyl-dodecanoyl-ACPmalonyl-[acyl-carrier-protein] C-acyltransferase (decarboxylating) (EC 2.3.1.41), encoded by SA01_RS19965 and SA01_RS19985. MetaNetX MNXR47565.
- 13-methyl-3-oxo-tetra-decanoyl-ACP + H+ + NADPH <-> 13-methyl-3-hydroxy-tetra-decanoyl-ACP + NADP+ in the cytosol. 13-methyl-3-oxo-tetra-decanoyl-ACPNADP+ oxidoreductase (EC 1.1.1.100), encoded by SA01_RS19975. MetaNetX MNXR27675.
- 13-methyl-3-hydroxy-tetra-decanoyl-ACP -> 13-methyl-trans-tetra-dec-2-enoyl-ACP + H2O in the cytosol. 13-methyl-3-hydroxy-tetra-decanoyl-ACP hydro-lyase (EC 4.2.1.59), no gene assigned. MetaNetX MNXR27676.
- 13-methyl-trans-tetra-dec-2-enoyl-ACP + H+ + NADH -> 13-methyl-tetra-decanoyl-ACP + NAD+ in the cytosol. 13-methyl-trans-tetra-dec-2-enoyl-ACPNAD+ oxidoreductase (A-specific) (EC 1.3.1.9), encoded by SA01_RS17330. MetaNetX MNXR27717.
- 13-methyl-tetra-decanoyl-ACP + H+ + Malonyl-[acyl-carrier protein] -> 15-methyl-3-oxo-hexa-decanoyl-ACP + acyl carrier protein + CO2 in the cytosol. 13-methyl-tetra-decanoyl-ACPmalonyl-[acyl-carrier-protein] C-acyltransferase (decarboxylating) (EC 2.3.1.41), encoded by SA01_RS19985 and SA01_RS19965. MetaNetX MNXR47566.
- 15-methyl-3-oxo-hexa-decanoyl-ACP + H+ + NADPH <-> 15-methyl-3-hydroxy-hexa-decanoyl-ACP + NADP+ in the cytosol. 15-methyl-3-oxo-hexa-decanoyl-ACPNADP+ oxidoreductase (EC 1.1.1.100), encoded by SA01_RS19975. MetaNetX MNXR27679.
- 15-methyl-3-hydroxy-hexa-decanoyl-ACP -> 15-methyl-trans-hexa-dec-2-enoyl-ACP + H2O in the cytosol. 15-methyl-3-hydroxy-hexa-decanoyl-ACP hydro-lyase (EC 4.2.1.59), no gene assigned. MetaNetX MNXR27680.
- 15-methyl-trans-hexa-dec-2-enoyl-ACP + H+ + NADH -> 15-methyl-hexa-decanoyl-ACP + NAD+ in the cytosol. 15-methyl-trans-hexa-dec-2-enoyl-ACPNAD+ oxidoreductase (A-specific) (EC 1.3.1.9), encoded by SA01_RS17330. MetaNetX MNXR27718.
- 2-methylbutanoyl-ACP,2-methylbutyryl-ACP + H+ + Malonyl-[acyl-carrier protein] -> 4-methyl-3-oxo-hexanoyl-ACP + acyl carrier protein + CO2 in the cytosol. 4-methyl-3-oxo-hexanoyl-ACPmalonyl-[acyl-carrier-protein] C-acyltransferase (decarboxylating) (EC 2.3.1.41), encoded by SA01_RS19985 and SA01_RS19965. MetaNetX MNXR47554.
- 4-methyl-3-oxo-hexanoyl-ACP + H+ + NADPH <-> 4-methyl-3-hydroxy-hexanoyl-ACP + NADP+ in the cytosol. 4-methyl-3-oxo-hexanoyl-ACPNADP+ oxidoreductase (EC 1.1.1.100), encoded by SA01_RS19975. MetaNetX MNXR27634.
- 4-methyl-3-hydroxy-hexanoyl-ACP -> 4-methyl-trans-hex-2-enoyl-ACP + H2O in the cytosol. 4-methyl-3-hydroxy-hexanoyl-ACP hydro-lyase (EC 4.2.1.59), no gene assigned. MetaNetX MNXR27635.
- 4-methyl-trans-hex-2-enoyl-ACP + H+ + NADH -> 4-methyl-hexanoyl-ACP + NAD+ in the cytosol. 4-methyl-trans-hex-2-enoyl-ACPNAD+ oxidoreductase (A-specific) (EC 1.3.1.9), encoded by SA01_RS17330. MetaNetX MNXR27707.
- 4-methyl-hexanoyl-ACP + H+ + Malonyl-[acyl-carrier protein] -> 6-methyl-3-oxo-octanoyl-ACP + acyl carrier protein + CO2 in the cytosol. 4-methyl-hexanoyl-ACPmalonyl-[acyl-carrier-protein] C-acyltransferase (decarboxylating) (EC 2.3.1.41), encoded by SA01_RS19965 and SA01_RS19985. MetaNetX MNXR47555.
- 6-methyl-3-oxo-octanoyl-ACP + H+ + NADPH <-> 6-methyl-3-hydroxy-octanoyl-ACP + NADP+ in the cytosol. 6-methyl-3-oxo-octanoyl-ACPNADP+ oxidoreductase (EC 1.1.1.100), encoded by SA01_RS19975. MetaNetX MNXR27638.
- 6-methyl-3-hydroxy-octanoyl-ACP -> 6-methyl-trans-oct-2-enoyl-ACP + H2O in the cytosol. 6-methyl-3-hydroxy-octanoyl-ACP hydro-lyase (EC 4.2.1.59), no gene assigned. MetaNetX MNXR27639.
- 6-methyl-trans-oct-2-enoyl-ACP + H+ + NADH -> 6-methyl-octanoyl-ACP + NAD+ in the cytosol. 6-methyl-trans-oct-2-enoyl-ACPNAD+ oxidoreductase (A-specific) (EC 1.3.1.9), encoded by SA01_RS17330. MetaNetX MNXR27708.
- 6-methyl-octanoyl-ACP + H+ + Malonyl-[acyl-carrier protein] -> 8-methyl-3-oxo-decanoyl-ACP + acyl carrier protein + CO2 in the cytosol. 6-methyl-octanoyl-ACPmalonyl-[acyl-carrier-protein] C-acyltransferase (decarboxylating) (EC 2.3.1.41), encoded by SA01_RS19985 and SA01_RS19965. MetaNetX MNXR47556.
- 8-methyl-3-oxo-decanoyl-ACP + H+ + NADPH <-> 8-methyl-3-hydroxy-decanoyl-ACP + NADP+ in the cytosol. 8-methyl-3-oxo-decanoyl-ACPNADP+ oxidoreductase (EC 1.1.1.100), encoded by SA01_RS19975. MetaNetX MNXR27642.
- 8-methyl-3-hydroxy-decanoyl-ACP -> 8-methyl-trans-dec-2-enoyl-ACP + H2O in the cytosol. 8-methyl-3-hydroxy-decanoyl-ACP hydro-lyase (EC 4.2.1.59), no gene assigned. MetaNetX MNXR27643.
- 8-methyl-trans-dec-2-enoyl-ACP + H+ + NADH -> 8-methyl-decanoyl-ACP + NAD+ in the cytosol. 8-methyl-trans-dec-2-enoyl-ACPNAD+ oxidoreductase (A-specific) (EC 1.3.1.9), encoded by SA01_RS17330. MetaNetX MNXR27709.
- 8-methyl-decanoyl-ACP + H+ + Malonyl-[acyl-carrier protein] -> 10-methyl-3-oxo-dodecanoyl-ACP + acyl carrier protein + CO2 in the cytosol. 8-methyl-decanoyl-ACPmalonyl-[acyl-carrier-protein] C-acyltransferase (decarboxylating) (EC 2.3.1.41), encoded by SA01_RS19985 and SA01_RS19965. MetaNetX MNXR47557.
- 10-methyl-3-oxo-dodecanoyl-ACP + H+ + NADPH <-> 10-methyl-3-hydroxy-dodecanoyl-ACP + NADP+ in the cytosol. 10-methyl-3-oxo-dodecanoyl-ACPNADP+ oxidoreductase (EC 1.1.1.100), encoded by SA01_RS19975. MetaNetX MNXR27646.
- 10-methyl-3-hydroxy-dodecanoyl-ACP -> 10-methyl-trans-dodec-2-enoyl-ACP + H2O in the cytosol. 10-methyl-3-hydroxy-dodecanoyl-ACP hydro-lyase (EC 4.2.1.59), no gene assigned. MetaNetX MNXR27647.
- 10-methyl-trans-dodec-2-enoyl-ACP + H+ + NADH -> 10-methyl-dodecanoyl-ACP + NAD+ in the cytosol. 10-methyl-trans-dodec-2-enoyl-ACPNAD+ oxidoreductase (A-specific) (EC 1.3.1.9), encoded by SA01_RS17330. MetaNetX MNXR27710.
- 10-methyl-dodecanoyl-ACP + H+ + Malonyl-[acyl-carrier protein] -> 12-methyl-3-oxo-tetra-decanoyl-ACP + acyl carrier protein + CO2 in the cytosol. 10-methyl-dodecanoyl-ACPmalonyl-[acyl-carrier-protein] C-acyltransferase (decarboxylating) (EC 2.3.1.41), encoded by SA01_RS19985 and SA01_RS19965. MetaNetX MNXR47558.
- 12-methyl-3-oxo-tetra-decanoyl-ACP + H+ + NADPH <-> 12-methyl-3-hydroxy-tetra-decanoyl-ACP + NADP+ in the cytosol. 12-methyl-3-oxo-tetra-decanoyl-ACPNADP+ oxidoreductase (EC 1.1.1.100), encoded by SA01_RS19975. MetaNetX MNXR27650.
- 12-methyl-3-hydroxy-tetra-decanoyl-ACP -> 12-methyl-trans-tetra-dec-2-enoyl-ACP + H2O in the cytosol. 12-methyl-3-hydroxy-tetra-decanoyl-ACP hydro-lyase (EC 4.2.1.59), no gene assigned. MetaNetX MNXR27651.
- 12-methyl-trans-tetra-dec-2-enoyl-ACP + H+ + NADH -> 12-methyl-tetra-decanoyl-ACP + NAD+ in the cytosol. 12-methyl-trans-tetra-dec-2-enoyl-ACPNAD+ oxidoreductase (A-specific) (EC 1.3.1.9), encoded by SA01_RS17330. MetaNetX MNXR27711.
- 12-methyl-tetra-decanoyl-ACP + H+ + Malonyl-[acyl-carrier protein] -> 14-methyl-3-oxo-hexa-decanoyl-ACP + acyl carrier protein + CO2 in the cytosol. 12-methyl-tetra-decanoyl-ACPmalonyl-[acyl-carrier-protein] C-acyltransferase (decarboxylating) (EC 2.3.1.41), encoded by SA01_RS19965 and SA01_RS19985. MetaNetX MNXR47559.
- 14-methyl-3-oxo-hexa-decanoyl-ACP + H+ + NADPH <-> 14-methyl-3-hydroxy-hexa-decanoyl-ACP + NADP+ in the cytosol. 14-methyl-3-oxo-hexa-decanoyl-ACPNADP+ oxidoreductase (EC 1.1.1.100), encoded by SA01_RS19975. MetaNetX MNXR27654.
- 14-methyl-3-hydroxy-hexa-decanoyl-ACP -> 14-methyl-trans-hexa-dec-2-enoyl-ACP + H2O in the cytosol. 14-methyl-3-hydroxy-hexa-decanoyl-ACP hydro-lyase (EC 4.2.1.59), no gene assigned. MetaNetX MNXR27655.
- 14-methyl-trans-hexa-dec-2-enoyl-ACP + H+ + NADH -> 14-methyl-hexa-decanoyl-ACP + NAD+ in the cytosol. 14-methyl-trans-hexa-dec-2-enoyl-ACPNAD+ oxidoreductase (A-specific) (EC 1.3.1.9), encoded by SA01_RS17330. MetaNetX MNXR27712.
- 10-methyl-trans-undec-2-enoyl-ACP + H+ + NADH -> 10-methyl-undecanoyl-ACP + NAD+ in the cytosol. 10-methyl-trans-undec-2-enoyl-ACPNAD+ oxidoreductase (A-specific) (EC 1.3.1.9), encoded by SA01_RS17330. MetaNetX MNXR27722.
- 10-methyl-undecanoyl-ACP + H+ + Malonyl-[acyl-carrier protein] -> 12-methyl-3-oxo-tridecanoyl-ACP + acyl carrier protein + CO2 in the cytosol. 10-methyl-undecanoyl-ACPmalonyl-[acyl-carrier-protein] C-acyltransferase (decarboxylating) (EC 2.3.1.41), encoded by SA01_RS19985 and SA01_RS19965. MetaNetX MNXR47572.
- 12-methyl-3-oxo-tridecanoyl-ACP + H+ + NADPH <-> 12-methyl-3-hydroxy-tridecanoyl-ACP + NADP+ in the cytosol. 12-methyl-3-oxo-tridecanoyl-ACPNADP+ oxidoreductase (EC 1.1.1.100), encoded by SA01_RS19975. MetaNetX MNXR27700.
- 12-methyl-trans-tridec-2-enoyl-ACP + H+ + NADH -> 12-methyl-tridecanoyl-ACP + NAD+ in the cytosol. 12-methyl-trans-tridec-2-enoyl-ACPNAD+ oxidoreductase (A-specific) (EC 1.3.1.9), encoded by SA01_RS17330. MetaNetX MNXR27723.
- 12-methyl-tridecanoyl-ACP + H+ + Malonyl-[acyl-carrier protein] -> 14-methyl-3-oxo-pentadecanoyl-ACP + acyl carrier protein + CO2 in the cytosol. 12-methyl-tridecanoyl-ACPmalonyl-[acyl-carrier-protein] C-acyltransferase (decarboxylating) (EC 2.3.1.41), encoded by SA01_RS19985 and SA01_RS19965. MetaNetX MNXR47573.
- 14-methyl-3-oxo-pentadecanoyl-ACP + H+ + NADPH <-> 14-methyl-3-hydroxy-pentadecanoyl-ACP + NADP+ in the cytosol. 14-methyl-3-oxo-pentadecanoyl-ACPNADP+ oxidoreductase (EC 1.1.1.100), encoded by SA01_RS19975. MetaNetX MNXR27704.
- 14-methyl-trans-pentadec-2-enoyl-ACP + H+ + NADH -> 14-methyl-pentadecanoyl-ACP + NAD+ in the cytosol. 14-methyl-trans-pentadec-2-enoyl-ACPNAD+ oxidoreductase (A-specific) (EC 1.3.1.9), encoded by SA01_RS17330. MetaNetX MNXR27724.
- 4-methyl-trans-pent-2-enoyl-ACP + H+ + NADH -> 4-methyl-pentanoyl-ACP + NAD+ in the cytosol. 4-methyl-trans-pent-2-enoyl-ACPNAD+ oxidoreductase (A-specific) (EC 1.3.1.9), encoded by SA01_RS17330. MetaNetX MNXR27719.
- 4-methyl-pentanoyl-ACP + H+ + Malonyl-[acyl-carrier protein] -> 6-methyl-3-oxo-heptanoyl-ACP + acyl carrier protein + CO2 in the cytosol. 4-methyl-pentanoyl-ACPmalonyl-[acyl-carrier-protein] C-acyltransferase (decarboxylating) (EC 2.3.1.41), encoded by SA01_RS19965 and SA01_RS19985. MetaNetX MNXR47569.
- 6-methyl-3-oxo-heptanoyl-ACP + H+ + NADPH <-> 6-methyl-3-hydroxy-heptanoyl-ACP + NADP+ in the cytosol. 6-methyl-3-oxo-heptanoyl-ACPNADP+ oxidoreductase (EC 1.1.1.100), encoded by SA01_RS19975. MetaNetX MNXR27688.
- 6-methyl-trans-hept-2-enoyl-ACP + H+ + NADH -> 6-methyl-heptanoyl-ACP + NAD+ in the cytosol. 6-methyl-trans-hept-2-enoyl-ACPNAD+ oxidoreductase (A-specific) (EC 1.3.1.9), encoded by SA01_RS17330. MetaNetX MNXR27720.
- 6-methyl-heptanoyl-ACP + H+ + Malonyl-[acyl-carrier protein] -> 8-methyl-3-oxo-nonanoyl-ACP + acyl carrier protein + CO2 in the cytosol. 6-methyl-heptanoyl-ACPmalonyl-[acyl-carrier-protein] C-acyltransferase (decarboxylating) (EC 2.3.1.41), encoded by SA01_RS19965 and SA01_RS19985. MetaNetX MNXR47570.
- 8-methyl-3-oxo-nonanoyl-ACP + H+ + NADPH <-> 8-methyl-3-hydroxy-nonanoyl-ACP + NADP+ in the cytosol. 8-methyl-3-oxo-nonanoyl-ACPNADP+ oxidoreductase (EC 1.1.1.100), encoded by SA01_RS19975. MetaNetX MNXR27692.
- 8-methyl-trans-non-2-enoyl-ACP + H+ + NADH -> 8-methyl-nonanoyl-ACP + NAD+ in the cytosol. 8-methyl-trans-non-2-enoyl-ACPNAD+ oxidoreductase (A-specific) (EC 1.3.1.9), encoded by SA01_RS17330. MetaNetX MNXR27721.
- 8-methyl-nonanoyl-ACP + H+ + Malonyl-[acyl-carrier protein] -> 10-methyl-3-oxo-undecanoyl-ACP + acyl carrier protein + CO2 in the cytosol. 8-methyl-nonanoyl-ACPmalonyl-[acyl-carrier-protein] C-acyltransferase (decarboxylating) (EC 2.3.1.41), encoded by SA01_RS19985 and SA01_RS19965. MetaNetX MNXR47571.
- 10-methyl-3-oxo-undecanoyl-ACP + H+ + NADPH <-> 10-methyl-3-hydroxy-undecanoyl-ACP + NADP+ in the cytosol. 10-methyl-3-oxo-undecanoyl-ACPNADP+ oxidoreductase (EC 1.1.1.100), encoded by SA01_RS19975. MetaNetX MNXR27696.
- 2-Methylprop-2-enoyl-CoA + H2O -> (S)-3-Hydroxyisobutyryl-CoA in the cytosol. 3-hydroxyacyl-CoA dehydratase (3-hydroxyisobutyryl-CoA) (EC 4.2.1.17), encoded by SA01_RS24580 or SA01_RS12700. MetaNetX MNXR32870.
- 2-methylcrotonoyl-CoA(4-) + H2O <-> (2S,3S)-3-hydroxy-2-methylbutanoyl-CoA(4-) in the cytosol. 2-Methylprop-2-enoyl-CoA (2-Methylbut-2-enoyl-CoA) (EC 4.2.1.17), encoded by SA01_RS12700 or SA01_RS24580. MetaNetX MNXR1873.
- (2S,3S)-3-hydroxy-2-methylbutanoyl-CoA(4-) + NAD+ <-> 2-methylacetoacetyl-CoA(4-) + H+ + NADH in the cytosol. 3-hydroxyacyl-CoA dehydrogenase (2-Methylacetoacetyl-CoA) (EC 1.1.1.35), encoded by ((SA01_RS24580 or SA01_RS12700) and unknown gene) or (SA01_RS12700 or SA01_RS24580). MetaNetX MNXR2909.
- ATP + CoA + tetradecanoate (n-C14:0) -> AMP + Diphosphate + Tetradecanoyl-CoA (n-C14:0CoA) in the cytosol. Fatty-Acid- Coenzyme A Ligase (Tetradecanoate) (EC 6.2.1.3), encoded by SA01_RS14240 or WP_001532413.1.
- ATP + CoA + Hexadecanoate (n-C16:0) -> AMP + Palmitoyl-CoA (n-C16:0CoA) + Diphosphate in the cytosol. C160 Fatty Acid Activation (EC 6.2.1.3), encoded by WP_001532413.1 or SA01_RS14240.
- ATP + CoA + Hexadecenoate (n-C16:1) <-> AMP + Hexadecenoyl-CoA (n-C16:1CoA) + Diphosphate in the cytosol. Fatty-Acid- Coenzyme A Ligase (Hexadecenoate), encoded by SA01_RS14240 or WP_001532413.1. MetaNetX MNXR99156.
- ATP + CoA + octadecanoate (n-C18:0) -> AMP + Diphosphate + Stearoyl-CoA (n-C18:0CoA) in the cytosol. C180 Fatty Acid Activation (EC 6.2.1.3), encoded by WP_001532413.1 or SA01_RS14240.
- ATP + CoA + octadecenoate (n-C18:1) -> AMP + Octadecenoyl-CoA (n-C18:1CoA) + Diphosphate in the cytosol. C181 Fatty Acid Activation (EC 6.2.1.3), encoded by WP_001532413.1 or SA01_RS14240.
- ATP + CoA + Fatty acid (Anteiso-C15:0) <-> fa4coa,Anteiso-C15:0 CoA Anteisopentadecanoyl-CoA + AMP + Diphosphate in the cytosol. fatty-acid--CoA ligase (ANTEISO15) (EC 6.2.1.3), encoded by WP_001532413.1 or SA01_RS14240. MetaNetX MNXR27602.
- ATP + CoA + Fatty acid (Anteiso-C17:0) <-> fa12coa,Anteiso-C17:0 CoA Anteisoheptadecanoyl-CoA + AMP + Diphosphate in the cytosol. fatty-acid--CoA ligase (ANTEISO17) (EC 6.2.1.3), encoded by SA01_RS14240 or WP_001532413.1. MetaNetX MNXR27605.
- ATP + CoA + Fatty acid (Iso-C14:0) <-> AMP + fa1coa,Iso-C14:0 CoA Isotetradecanoyl-CoA + Diphosphate in the cytosol. fatty-acid--CoA ligase (ISO14) (EC 6.2.1.3), encoded by SA01_RS14240 or WP_001532413.1. MetaNetX MNXR27601.
- ATP + CoA + Fatty acid (Iso-C15:0) <-> AMP + fa3coa,Iso-C15:0 CoA Isopentadecanoyl-CoA + Diphosphate in the cytosol. fatty-acid--CoA ligase (ISO15) (EC 6.2.1.3), encoded by WP_001532413.1 or SA01_RS14240. MetaNetX MNXR27603.
- ATP + CoA + Fatty acid (iso-C16:0) <-> AMP + fa6coa,Iso-C16:0 CoA Isohexadecanoyl-CoA + Diphosphate in the cytosol. fatty-acid--CoA ligase (ISO16) (EC 6.2.1.3), encoded by SA01_RS14240 or WP_001532413.1. MetaNetX MNXR27604.
- ATP + CoA + Fatty acid (Iso-C17:0) <-> AMP + fa11coa, Iso-C17:0 CoA Isoheptadecanoyl-CoA + Diphosphate in the cytosol. fatty-acid--CoA ligase (ISO17) (EC 6.2.1.3), encoded by WP_001532413.1 or SA01_RS14240. MetaNetX MNXR27606.
- Acetoacetyl-CoA + H+ + NADH <-> (S)-3-hydroxybutanoyl-CoA(4-) + NAD+ in the cytosol. 3-hydroxyacyl-CoA dehydrogenase (acetoacetyl-CoA) (EC 1.1.1.35), encoded by ((SA01_RS24580 or SA01_RS12700) and unknown gene) or (SA01_RS24580 or SA01_RS12700). MetaNetX MNXR2899.
- (S)-3-hydroxybutanoyl-CoA(4-) <-> crotonoyl-CoA(4-) + H2O in the cytosol. 3-hydroxyacyl-CoA dehydratase (3-hydroxybutanoyl-CoA) (EC 4.2.1.17), encoded by SA01_RS24580 or SA01_RS12700. MetaNetX MNXR1863.
- 3-Oxohexanoyl-CoA + H+ + NADH <-> (S)-3-Hydroxyhexanoyl-CoA + NAD+ in the cytosol. 3-hydroxyacyl-CoA dehydrogenase (3-oxohexanoyl-CoA) (EC 1.1.1.35), encoded by ((SA01_RS12700 or SA01_RS24580) and unknown gene) or (SA01_RS12700 or SA01_RS24580). MetaNetX MNXR2901.
- 3-Oxooctanoyl-CoA + H+ + NADH <-> (S)-3-Hydroxyoctanoyl-CoA + NAD+ in the cytosol. 3-hydroxyacyl-CoA dehydrogenase (3-oxooctanoyl-CoA) (EC 1.1.1.35), encoded by (unknown gene and (SA01_RS24580 or SA01_RS12700)) or (SA01_RS12700 or SA01_RS24580). MetaNetX MNXR2902.
- (S)-3-Hydroxyoctanoyl-CoA <-> H2O + trans-Oct-2-enoyl-CoA in the cytosol. 3-hydroxyacyl-CoA dehydratase (3-hydroxyoctanoyl-CoA) (EC 4.2.1.17), encoded by SA01_RS12700 or SA01_RS24580. MetaNetX MNXR1867.
- 3-Oxodecanoyl-CoA + H+ + NADH <-> (S)-3-Hydroxydecanoyl-CoA + NAD+ in the cytosol. 3-hydroxyacyl-CoA dehydrogenase (3-oxodecanoyl-CoA) (EC 1.1.1.35), encoded by (unknown gene and (SA01_RS12700 or SA01_RS24580)) or (SA01_RS24580 or SA01_RS12700). MetaNetX MNXR2903.
- (S)-3-Hydroxydecanoyl-CoA <-> trans-Dec-2-enoyl-CoA + H2O in the cytosol. 3-hydroxyacyl-CoA dehydratase (3-hydroxydecanoyl-CoA) (EC 4.2.1.17), encoded by SA01_RS24580 or SA01_RS12700. MetaNetX MNXR1868.
- 3-Oxododecanoyl-CoA + H+ + NADH <-> (S)-3-Hydroxydodecanoyl-CoA + NAD+ in the cytosol. 3-hydroxyacyl-CoA dehydrogenase (3-oxododecanoyl-CoA) (EC 1.1.1.35), encoded by (unknown gene and (SA01_RS24580 or SA01_RS12700)) or (SA01_RS24580 or SA01_RS12700). MetaNetX MNXR2904.
- (S)-3-Hydroxydodecanoyl-CoA <-> trans-Dodec-2-enoyl-CoA + H2O in the cytosol. 3-hydroxyacyl-CoA dehydratase (3-hydroxydodecanoyl-CoA) (EC 4.2.1.17), encoded by SA01_RS12700 or SA01_RS24580. MetaNetX MNXR1869.
- 3-Oxotetradecanoyl-CoA + H+ + NADH <-> (S)-3-Hydroxytetradecanoyl-CoA + NAD+ in the cytosol. 3-hydroxyacyl-CoA dehydrogenase (3-oxotetradecanoyl-CoA) (EC 1.1.1.35), encoded by ((SA01_RS24580 or SA01_RS12700) and unknown gene) or (SA01_RS24580 or SA01_RS12700). MetaNetX MNXR2905.
- (S)-3-Hydroxytetradecanoyl-CoA <-> H2O + trans-Tetradec-2-enoyl-CoA in the cytosol. 3-hydroxyacyl-CoA dehydratase (3-hydroxytetradecanoyl-CoA) (EC 4.2.1.17), encoded by SA01_RS24580 or SA01_RS12700. MetaNetX MNXR1870.
- 3-oxopalmitoyl-CoA(4-) + H+ + NADH <-> (S)-3-Hydroxyhexadecanoyl-CoA + NAD+ in the cytosol. 3-hydroxyacyl-CoA dehydrogenase (3-oxohexadecanoyl-CoA) (EC 1.1.1.35), encoded by ((SA01_RS12700 or SA01_RS24580) and unknown gene) or (SA01_RS24580 or SA01_RS12700). MetaNetX MNXR2906.
- (S)-3-Hydroxyhexadecanoyl-CoA <-> H2O + trans-Hexadec-2-enoyl-CoA in the cytosol. 3-hydroxyacyl-CoA dehydratase (3-hydroxyhexadecanoyl-CoA) (EC 4.2.1.17), encoded by SA01_RS24580 or SA01_RS12700. MetaNetX MNXR1871.
- (3S)-3-Hydroxyadipyl-CoA + NAD+ -> H+ + NADH + 3-Oxoadipyl-CoA in the cytosol. 3-hydroxyadipyl-CoA dehydrogenase (NADH) (EC 1.1.1.35), encoded by ((SA01_RS24580 or SA01_RS12700) and unknown gene) or (SA01_RS12700 or SA01_RS24580). MetaNetX MNXR60328.
- Acetyl-ACP + H+ + Malonyl-[acyl-carrier protein] -> acyl carrier protein + Acetoacetyl-ACP + CO2 in the cytosol. beta-ketoacyl-ACP synthase (EC 2.3.1.41), encoded by (SA01_RS19965 and SA01_RS19985) or SA01_RS12750. MetaNetX MNXR83172.
- Acetoacetyl-ACP + H+ + NADPH <-> (3R)-3-Hydroxyacyl-[acyl-carrier protein] + NADP+ in the cytosol. 3-oxoacyl-[acyl-carrier-protein] reductase (n-C4:0) (EC 1.1.1.100), encoded by SA01_RS19975. MetaNetX MNXR74285.
- (3R)-3-Hydroxyacyl-[acyl-carrier protein] -> But-2-enoyl-[acyl-carrier protein] + H2O in the cytosol. 3-hydroxyacyl-[acyl-carrier-protein] dehydratase (n-C4:0) (EC 4.2.1.59), no gene assigned. MetaNetX MNXR71008.
- But-2-enoyl-[acyl-carrier protein] + H+ + NADH -> Butyryl-ACP (n-C4:0ACP) + NAD+ in the cytosol. enoyl-[acyl-carrier-protein] reductase (NADH) (n-C4:0) (EC 1.3.1.9), encoded by SA01_RS17330.
- Butyryl-ACP (n-C4:0ACP) + H+ + Malonyl-[acyl-carrier protein] -> 3-Oxohexanoyl-[acyl-carrier protein] + acyl carrier protein + CO2 in the cytosol. 3-oxoacyl-[acyl-carrier-protein] synthase (n-C6:0) (EC 2.3.1.41), encoded by (SA01_RS19985 and SA01_RS19965) or SA01_RS12750. MetaNetX MNXR81385.
- 3-Oxohexanoyl-[acyl-carrier protein] + H+ + NADPH <-> (R)-3-Hydroxyhexanoyl-[acyl-carrier protein] + NADP+ in the cytosol. 3-oxoacyl-[acyl-carrier-protein] reductase (n-C6:0) (EC 1.1.1.100), encoded by SA01_RS19975. MetaNetX MNXR68190.
- (R)-3-Hydroxyhexanoyl-[acyl-carrier protein] -> H2O + trans-Hex-2-enoyl-[acyl-carrier protein] in the cytosol. 3-hydroxyacyl-[acyl-carrier-protein] dehydratase (n-C6:0) (EC 4.2.1.59), no gene assigned. MetaNetX MNXR68177.
- H+ + NADH + trans-Hex-2-enoyl-[acyl-carrier protein] -> Hexanoyl-ACP (n-C6:0ACP) + NAD+ in the cytosol. enoyl-[acyl-carrier-protein] reductase (NADH) (n-C6:0) (EC 1.3.1.9), encoded by SA01_RS17330. MetaNetX MNXR68780.
- H+ + Hexanoyl-ACP (n-C6:0ACP) + Malonyl-[acyl-carrier protein] -> 3-Oxooctanoyl-[acyl-carrier protein] + acyl carrier protein + CO2 in the cytosol. 3-oxoacyl-[acyl-carrier-protein] synthase (n-C8:0) (EC 2.3.1.41), encoded by (SA01_RS19985 and SA01_RS19965) or SA01_RS12750. MetaNetX MNXR81386.
- 3-Oxooctanoyl-[acyl-carrier protein] + H+ + NADPH <-> (R)-3-Hydroxyoctanoyl-[acyl-carrier protein] + NADP+ in the cytosol. 3-oxoacyl-[acyl-carrier-protein] reductase (n-C8:0) (EC 1.1.1.100), encoded by SA01_RS19975. MetaNetX MNXR68191.
- (R)-3-Hydroxyoctanoyl-[acyl-carrier protein] -> H2O + trans-Oct-2-enoyl-[acyl-carrier protein] in the cytosol. 3-hydroxyacyl-[acyl-carrier-protein] dehydratase (n-C8:0) (EC 4.2.1.59), no gene assigned. MetaNetX MNXR68178.
- H+ + NADH + trans-Oct-2-enoyl-[acyl-carrier protein] -> NAD+ + Octanoyl-ACP (n-C8:0ACP) in the cytosol. enoyl-[acyl-carrier-protein] reductase (NADH) (n-C8:0) (EC 1.3.1.9), encoded by SA01_RS17330. MetaNetX MNXR68782.
- H+ + Malonyl-[acyl-carrier protein] + Octanoyl-ACP (n-C8:0ACP) -> 3-Oxodecanoyl-[acyl-carrier protein] + acyl carrier protein + CO2 in the cytosol. 3-oxoacyl-[acyl-carrier-protein] synthase (n-C10:0) (EC 2.3.1.41), encoded by (SA01_RS19985 and SA01_RS19965) or SA01_RS12750. MetaNetX MNXR81380.
- 3-Oxodecanoyl-[acyl-carrier protein] + H+ + NADPH <-> (R)-3-Hydroxydecanoyl-[acyl-carrier protein] + NADP+ in the cytosol. 3-oxoacyl-[acyl-carrier-protein] reductase (n-C10:0) (EC 1.1.1.100), encoded by SA01_RS19975. MetaNetX MNXR68183.
- (R)-3-Hydroxydecanoyl-[acyl-carrier protein] -> H2O + trans-Dec-2-enoyl-[acyl-carrier protein] in the cytosol. 3-hydroxyacyl-[acyl-carrier-protein] dehydratase (n-C10:0) (EC 4.2.1.59), no gene assigned. MetaNetX MNXR68167.
- H+ + NADH + trans-Dec-2-enoyl-[acyl-carrier protein] -> Decanoyl-ACP (n-C10:0ACP) + NAD+ in the cytosol. enoyl-[acyl-carrier-protein] reductase (NADH) (n-C10:0) (EC 1.3.1.9), encoded by SA01_RS17330. MetaNetX MNXR68768.
- Decanoyl-ACP (n-C10:0ACP) + H+ + Malonyl-[acyl-carrier protein] -> 3-Oxododecanoyl-[acyl-carrier protein] + acyl carrier protein + CO2 in the cytosol. 3-oxoacyl-[acyl-carrier-protein] synthase (n-C12:0) (EC 2.3.1.41), encoded by (SA01_RS19965 and SA01_RS19985) or SA01_RS12750. MetaNetX MNXR81381.
- 3-Oxododecanoyl-[acyl-carrier protein] + H+ + NADPH <-> (R)-3-Hydroxydodecanoyl-[acyl-carrier protein] + NADP+ in the cytosol. 3-oxoacyl-[acyl-carrier-protein] reductase (n-C12:0) (EC 1.1.1.100), encoded by SA01_RS19975. MetaNetX MNXR68184.
- (R)-3-Hydroxydodecanoyl-[acyl-carrier protein] -> H2O + trans-Dodec-2-enoyl-[acyl-carrier protein] in the cytosol. 3-hydroxyacyl-[acyl-carrier-protein] dehydratase (n-C12:0) (EC 4.2.1.59), no gene assigned. MetaNetX MNXR68168.
- H+ + NADH + trans-Dodec-2-enoyl-[acyl-carrier protein] -> Dodecanoyl-ACP (n-C12:0ACP) + NAD+ in the cytosol. enoyl-[acyl-carrier-protein] reductase (NADH) (n-C12:0) (EC 1.3.1.9), encoded by SA01_RS17330. MetaNetX MNXR68770.
- Dodecanoyl-ACP (n-C12:0ACP) + H+ + Malonyl-[acyl-carrier protein] -> 3-Oxotetradecanoyl-[acyl-carrier protein] + acyl carrier protein + CO2 in the cytosol. 3-oxoacyl-[acyl-carrier-protein] synthase (n-C14:0) (EC 2.3.1.41), encoded by (SA01_RS19985 and SA01_RS19965) or SA01_RS12750. MetaNetX MNXR81382.
- 3-Oxotetradecanoyl-[acyl-carrier protein] + H+ + NADPH <-> (R)-3-Hydroxytetradecanoyl-[acyl-carrier protein] + NADP+ in the cytosol. 3-oxoacyl-[acyl-carrier-protein] reductase (n-C14:0) (EC 1.1.1.100), encoded by SA01_RS19975. MetaNetX MNXR68185.
- (R)-3-Hydroxytetradecanoyl-[acyl-carrier protein] -> H2O + trans-Tetradec-2-enoyl-[acyl-carrier protein] in the cytosol. 3-hydroxyacyl-[acyl-carrier-protein] dehydratase (n-C14:0) (EC 4.2.1.59), no gene assigned. MetaNetX MNXR68170.
- H+ + NADH + trans-Tetradec-2-enoyl-[acyl-carrier protein] -> Myristoyl-ACP (n-C14:0ACP) + NAD+ in the cytosol. enoyl-[acyl-carrier-protein] reductase (NADH) (n-C14:0) (EC 1.3.1.9), encoded by SA01_RS17330. MetaNetX MNXR68773.
- H+ + Malonyl-[acyl-carrier protein] + Myristoyl-ACP (n-C14:0ACP) -> 3-Oxohexadecanoyl-[acyl-carrier protein] + acyl carrier protein + CO2 in the cytosol. 3-oxoacyl-[acyl-carrier-protein] synthase (n-C16:0) (EC 2.3.1.41), encoded by (SA01_RS19965 and SA01_RS19985) or SA01_RS12750. MetaNetX MNXR81383.
- 3-Oxohexadecanoyl-[acyl-carrier protein] + H+ + NADPH <-> R-3-hydroxypalmitoyl-[acyl-carrier protein] + NADP+ in the cytosol. 3-oxoacyl-[acyl-carrier-protein] reductase (n-C16:0) (EC 1.1.1.100), encoded by SA01_RS19975. MetaNetX MNXR68186.
- R-3-hydroxypalmitoyl-[acyl-carrier protein] -> H2O + trans-Hexadec-2-enoyl-[acyl-carrier protein] in the cytosol. 3-hydroxyacyl-[acyl-carrier-protein] dehydratase (n-C16:0) (EC 4.2.1.59), no gene assigned. MetaNetX MNXR68172.
- H+ + NADH + trans-Hexadec-2-enoyl-[acyl-carrier protein] -> NAD+ + Palmitoyl-ACP (n-C16:0ACP) in the cytosol. enoyl-[acyl-carrier-protein] reductase (NADH) (n-C16:0) (EC 1.3.1.9), encoded by SA01_RS17330. MetaNetX MNXR74372.
- H+ + Malonyl-[acyl-carrier protein] + Palmitoyl-ACP (n-C16:0ACP) -> 3-Oxooctadecanoyl-[acyl-carrier protein] + acyl carrier protein + CO2 in the cytosol. 3-oxoacyl-[acyl-carrier-protein] synthase (n-C18:0) (EC 2.3.1.41), encoded by SA01_RS19965 and SA01_RS19985. MetaNetX MNXR79893.
- 3-Oxooctadecanoyl-[acyl-carrier protein] + H+ + NADPH <-> (R)-3-Hydroxyoctadecanoyl-[acyl-carrier protein] + NADP+ in the cytosol. 3-oxoacyl-[acyl-carrier-protein] reductase (n-C18:0) (EC 1.1.1.100), encoded by SA01_RS19975. MetaNetX MNXR27735.
- (R)-3-Hydroxyoctadecanoyl-[acyl-carrier protein] -> H2O + trans-octadec-2-enoyl-[acyl-carrier protein] in the cytosol. 3-hydroxyacyl-[acyl-carrier-protein] dehydratase (n-C18:0) (EC 4.2.1.59), no gene assigned. MetaNetX MNXR27736.
- H+ + NADH + trans-octadec-2-enoyl-[acyl-carrier protein] -> NAD+ + Octadecanoyl-ACP (n-C18:0ACP) in the cytosol. enoyl-[acyl-carrier-protein] reductase (NADH) (n-C18:0) (EC 1.3.1.9), encoded by SA01_RS17330. MetaNetX MNXR27738.
- docosanoylcoa + H2O <-> CoA + Behenic acid + H+ in the cytosol. Palmitoyl Coenzyme A Hydrolase, encoded by WP_000425488.1 or SA01_RS26905. MetaNetX MNXR103463.
- H2O + tetracosanoyl-CoA (n-C24:0CoA) <-> CoA + H+ + lignocerate in the cytosol. Palmitoyl Coenzyme A Hydrolase (EC 3.1.2.2), encoded by WP_000425488.1 or SA01_RS26905.
- H2O + nervonyl coenzyme A <-> CoA + H+ + nervonate in the cytosol. RE3237, encoded by WP_000425488.1 or SA01_RS26905. MetaNetX MNXR103843.
- 11-cis-eicosenoyl-CoA + H2O <-> Eicosenoic acid + CoA + H+ in the cytosol. RE3238, encoded by WP_000425488.1 or SA01_RS26905. MetaNetX MNXR103844.
- cis-13-docosenoyl-CoA + H2O <-> CoA + docosenoic acid (C22:1) + H+ in the cytosol. RE3239, encoded by SA01_RS26905 or WP_000425488.1. MetaNetX MNXR103845.

Genes: SA01_RS19975, SA01_RS19985, SA01_RS19965, SA01_RS12750, SA01_RS17330, SA01_RS24580, SA01_RS12700, SA01_RS14240, WP_001532413.1, WP_000425488.1, SA01_RS26905